Purine salvage in Candidatus Mancarchaeum acidiphilum Mia14

Genome GCF_002214165.1 (Other_Archaea); 2 of 5 orthologous groups present.

- XapA, Purine nucleoside phosphorylase (COG0005; EC 2.4.2.1): Mia14_RS00190 (WP_088819554.1, 276 aa)
- Apt, Adenine/guanine phosphoribosyltransferases (COG0503; EC 2.4.2.7): Mia14_RS04855 (WP_088820559.1, 173 aa)
Not found in this genome: DeoD (COG0813), HptA (COG0634), Hpt1 (COG2236)
